Organism: Anhinga rufa. Proteins placed by automatic annotation (unreviewed entries).

Other members. Genes: Pias3 (ANHRUF_R02638, A0A7L3G1L3), Pias4 (ANHRUF_R04660, A0A7L3G5M6)

Pathway: protein sumoylation (protein modification) in Anhinga rufa.
